Heme O biosynthesis in Thermoleptolyngbya sichuanensis A183

Class: Porphyrin-containing compound metabolism. Proteins placed by automatic annotation (unreviewed entries).

Sub-pathway: heme O from protoheme
Step 1 of 1: heme o synthase (EC 2.5.1.141). Genes: ctaB (HPC62_08150, A0A6M8BD15)
  heme b + (2E,6E)-farnesyl diphosphate + H2O = Fe(II)-heme o + diphosphate [RHEA:28070]
